ABC transporters - Spiribacter salinus
KEGG pathway ssal02010
Organism: Spiribacter salinus (Prokaryotes > Bacteria > other Gammaproteobacteria > Spiribacter)
The steps and any description are KEGG's general ones. This genome's genes are matched to them by orthology.
Class: Environmental Information Processing > Membrane transport

[Interactions and regulation (reference wiring, genes placed by orthology)]
  Orthophosphate is linked to the complex of SPISAL_06605 [pstB] + SPISAL_06610 [pstA] + SPISAL_06615 [pstC] + SPISAL_06620 [pstS] (relation type not given).
  Tungstate is linked to the complex of SPISAL_02340 [tupC] + SPISAL_02335 [tupB] + SPISAL_02345 [tupA] (relation type not given).
  Orthophosphoric monoester is linked to the complex of SPISAL_02070 [phnC]/SPISAL_01290 [phnC] + SPISAL_02065 [phnE]/SPISAL_01285 [phnE] + SPISAL_02075 [phnD]/SPISAL_01295 [phnD] (relation type not given).
  Alkanesulfonate is linked to the complex of SPISAL_05140 [ssuB]/SPISAL_05415 [ssuB] + SPISAL_05135 [ssuC]/SPISAL_05410 [ssuC] + SPISAL_05420 [ssuA]/SPISAL_05130 [ssuA] (relation type not given).
  Lipo-oligosaccharide is linked to the complex of SPISAL_08035 [nodI] + SPISAL_08040 [nodJ] (relation type not given).
  Spermidine/Putrescine is linked to the complex of SPISAL_03440 [potA] + SPISAL_03445 [potB] + SPISAL_03450 [potC] + SPISAL_03455 [potD] (relation type not given).
  Fe3+ is linked to the complex of SPISAL_05755 [afuC] + SPISAL_05760 [afuB] + SPISAL_05750 [afuA] (relation type not given).
  Molybdate is linked to the complex of SPISAL_00965 [modC] + SPISAL_00960 [modB] + SPISAL_00955 [modA] (relation type not given).
  L-Amino acid is linked to SPISAL_05215 [aapJ] (relation type not given).
  Lipoprotein is linked to the complex of SPISAL_04160 [lolD] + SPISAL_04165 [lolC_E_F] (relation type not given).
  Lipopolysaccharide is linked to the complex of SPISAL_06990 [lptB] + SPISAL_02645 [lptG] + SPISAL_02640 [lptF] (relation type not given).
  Betaine/Choline/L-Proline is linked to the complex of SPISAL_06410 [proV]/SPISAL_05295 [proV] + SPISAL_06405 [proW]/SPISAL_05290 [proW] + SPISAL_03490 [proX]/SPISAL_06400 [proX]/SPISAL_05285 [proX] (relation type not given).
  L-Valine/L-Leucine/L-Isoleucine is linked to the complex of SPISAL_02250 [livF] + SPISAL_02255 [livG] + SPISAL_02240 [livM] + SPISAL_02245 [livH] + SPISAL_02235 [livK] (relation type not given).
  Urea is linked to the complex of SPISAL_04655 [urtE] + SPISAL_04660 [urtD] + SPISAL_04665 [urtC] + SPISAL_04670 [urtB] + SPISAL_04675 [urtA] (relation type not given).
  Phospholipid is linked to the complex of SPISAL_06965 [mlaF] + SPISAL_06960 [mlaE] + SPISAL_01830 [mlaC] + SPISAL_06955 [mlaD] + SPISAL_06950 [mlaB] (relation type not given).
  Zinc cation is linked to the complex of SPISAL_08305 [znuC] + SPISAL_08310 [znuB] + SPISAL_08300 [znuA] (relation type not given).
  Zinc cation/Manganese/Fe2+ is linked to the complex of SPISAL_02475 [troB] + SPISAL_02485 [troD] + SPISAL_02480 [troC] + SPISAL_02470 [troA] (relation type not given).
  Biotin is linked to SPISAL_05190 [bioY] (relation type not given).
  Biotin is linked to SPISAL_05190 [bioY] (relation type not given).
  Glycerol is linked to the complex of SPISAL_07920 [glpS] + SPISAL_07905 [glpQ] + SPISAL_07910 [glpP] + SPISAL_07895 [glpV] + SPISAL_07915 [glpT] (relation type not given).

[Genes]
  SPISAL_02345: sulfate/tungstate uptake family ABC transporter, periplasmic substrate-binding protein [K05772]
  SPISAL_02335: binding-protein-dependent transporters inner membrane component [K05773]
  SPISAL_02340: ABC transporter-like protein [K06857; EC 7.3.2.6]
  SPISAL_05420: NMT1/THI5 like domain-containing protein [K15553]
  SPISAL_05130: nitrate/sulfonate/bicarbonate ABC transporter periplasmic components-like protein [K15553]
  SPISAL_05135: binding-protein-dependent transport system inner membrane protein [K15554]
  SPISAL_05410: nitrate/sulfonate/bicarbonate ABC transporter permease [K15554]
  SPISAL_05140: ABC transporter-like protein [K15555; EC 7.6.2.14]
  SPISAL_05415: ABC transporter-like protein [K15555; EC 7.6.2.14]
  SPISAL_00955: molybdenum ABC transporter substrate binding periplasmic protein (ModA) [K02020]
  SPISAL_00960: molybdenum ABC transporter permease ModB [K02018]
  SPISAL_00965: ABC-type molybdate transport system, ATPase component [K02017; EC 7.3.2.5]
  SPISAL_05750: ABC transporter periplasmic protein [K02012]
  SPISAL_05760: iron(III) ABC transporter permease [K02011]
  SPISAL_05755: iron(III) ABC transporter ATP-binding protein [K02010; EC 7.2.2.7]
  SPISAL_03455: extracellular solute-binding protein [K11069]
  SPISAL_03450: binding-protein-dependent transport system inner membrane protein [K11070]
  SPISAL_03445: ABC transporter permease [K11071]
  SPISAL_03440: ABC transporter-like protein [K11072; EC 7.6.2.11]
  SPISAL_03490: glycine betaine/proline ABC transporter, periplasmic glycine betaine/proline-binding protein [K02002]
  SPISAL_06400: glycine betaine/proline transport system substrate-binding protein [K02002]
  SPISAL_05285: glycine betaine ABC transporter substrate-binding protein [K02002]
  SPISAL_06405: proline/glycine betaine ABC transporter permease [K02001]
  SPISAL_05290: glycine betaine/proline ABC transporter permease [K02001]
  SPISAL_06410: glycine betaine/L-proline ABC transporter ATPase [K02000; EC 7.6.2.9]
  SPISAL_05295: glycine betaine/proline ABC transporter ATP-binding protein [K02000; EC 7.6.2.9]
  SPISAL_01830: toluene tolerance [K07323]
  SPISAL_06955: ABC transporter substrate-binding protein [K02067]
  SPISAL_06960: hypothetical protein [K02066]
  SPISAL_06950: putative NTP binding protein (contains STAS domain) [K07122]
  SPISAL_06965: ABC transporter-like protein [K02065]
  SPISAL_07895: sugar ABC transporter periplasmic protein [K17321]
  SPISAL_07910: binding-protein-dependent transport system inner membrane protein [K17322]
  SPISAL_07905: binding-protein-dependent transport system inner membrane protein [K17323]
  SPISAL_07920: ABC transporter related protein [K17324]
  SPISAL_07915: ABC transporter [K17325]
  SPISAL_06620: phosphate binding protein [K02040]
  SPISAL_06615: phosphate ABC transporter permease [K02037]
  SPISAL_06610: phosphate ABC transporter permease [K02038]
  SPISAL_06605: Phosphate import ATP-binding protein [K02036; EC 7.3.2.1]
  SPISAL_02075: phosphonate ABC transporter, periplasmic phosphonate-binding protein [K02044]
  SPISAL_01295: phosphonate ABC transporter periplasmic phosphonate-binding protein [K02044]
  SPISAL_02065: phosphonate ABC transporter inner membrane subunit [K02042]
  SPISAL_01285: binding-protein-dependent transport system inner membrane protein [K02042]
  SPISAL_02070: phosphonate ABC transporter ATPase [K02041; EC 7.3.2.2]
  SPISAL_01290: phosphonate ABC transporter ATP-binding protein [K02041; EC 7.3.2.2]
  SPISAL_05215: general L-amino acid-binding periplasmic protein AapJ [K09969]
  SPISAL_02235: extracellular ligand-binding receptor [K01999]
  SPISAL_02245: inner-membrane translocator [K01997]
  SPISAL_02240: inner-membrane translocator [K01998]
  SPISAL_02255: ABC transporter-like protein [K01995]
  SPISAL_02250: ABC transporter-like protein [K01996]
  SPISAL_04675: branched-chain amino acid ABC transporter substrate binding protein [K11959]
  SPISAL_04670: amino acid ABC transporter [K11960]
  SPISAL_04665: amino acid ABC transporter [K11961]
  SPISAL_04660: ABC transporter-like protein [K11962]
  SPISAL_04655: urea ABC transporter ATPase protein UrtE [K11963]
  SPISAL_02880: extracellular solute-binding protein [K13893]
  SPISAL_02885: binding-protein-dependent transport systems inner membrane component [K13894]
  SPISAL_02890: binding-protein-dependent transport systems inner membrane component [K13895]
  SPISAL_02895: ABC transporter-like protein [K13896]
  SPISAL_08300: high-affinity zinc uptake system protein ZnuA [K09815]
  SPISAL_08310: zinc ABC transporter permease protein ZnuB [K09816]
  SPISAL_08305: ABC transporter ATP-binding protein [K09817; EC 7.2.2.20]
  SPISAL_02470: ABC transporter periplasmic protein [K11707]
  SPISAL_02480: manganese ABC transporter permease SitC [K11708]
  SPISAL_02485: Mn2+/Zn2+ ABC transporter permease [K11709]
  SPISAL_02475: manganese ABC transporter ATP-binding protein SitB [K11710; EC 7.2.2.5]
  SPISAL_05190: hypothetical protein [K03523]
  SPISAL_08040: ABC-type multidrug transport system, permease component [K09694]
  SPISAL_08035: ABC transporter [K09695]
  SPISAL_04165: LolC/E family lipoprotein releasing system, transmembrane protein [K09808]
  SPISAL_04160: lipoprotein releasing system, ATP-binding protein [K09810; EC 7.6.2.-]
  SPISAL_02640: permease YjgP/YjgQ family protein [K07091]
  SPISAL_02645: permease YjgP/YjgQ family protein [K11720]
  SPISAL_06990: ABC transporter-like protein [K06861; EC 7.5.2.5]
  SPISAL_01075: cell division protein FtsX [K09811]
  SPISAL_01080: cell division transporter ATP-binding protein FtsE [K09812]
  SPISAL_04150: lipid A ABC exporter, fused ATPase and inner membrane subunits MsbA [K11085; EC 7.5.2.6]
  SPISAL_07650: type I secretion system ATPase [K12536]
  SPISAL_00740: ABC transporter-like protein [K16012]
  SPISAL_00745: ABC transporter-like protein [K16013]
